1-deoxy-D-xylulose 5-phosphate biosynthesis in Faecalibacterium hattorii

Class: Metabolic intermediate biosynthesis. Proteins placed by automatic annotation (unreviewed entries).

Sub-pathway: 1-deoxy-D-xylulose 5-phosphate from D-glyceraldehyde 3-phosphate and pyruvate
Step 1 of 1: 1-deoxy-D-xylulose-5-phosphate synthase (EC 2.2.1.7). Genes: dxs (C4N23_01450, A0A329UP10)
  D-glyceraldehyde 3-phosphate + pyruvate + H(+) = 1-deoxy-D-xylulose 5-phosphate + CO2 [RHEA:12605]
